Lipoprotein biosynthesis (N-acyl transfer) in Hymenobacter actinosclerus

Class: Protein modification. Proteins placed by automatic annotation (unreviewed entries).

Member: apolipoprotein N-acyltransferase (EC 2.3.1.269). Genes: lnt (SAMN04487998_0116, A0A1H9YW31)
  N-terminal S-1,2-diacyl-sn-glyceryl-L-cysteinyl-[lipoprotein] + a glycerophospholipid = N-acyl-S-1,2-diacyl-sn-glyceryl-L-cysteinyl-[lipoprotein] + a 2-acyl-sn-glycero-3-phospholipid + H(+) [RHEA:48228]
